Organism: Paraplanobispora takensis. Proteins placed by automatic annotation (unreviewed entries).

Sub-pathway: IMP from hypoxanthine
Step 1 of 1: hypoxanthine phosphoribosyltransferase (EC 2.4.2.8). Genes: Pta02_02580 (A0A8J3SRZ0)
  IMP + diphosphate = hypoxanthine + 5-phospho-alpha-D-ribose 1-diphosphate [RHEA:17973]
  GMP + diphosphate = guanine + 5-phospho-alpha-D-ribose 1-diphosphate [RHEA:25424]

Pathway: IMP biosynthesis via salvage pathway (purine metabolism) in Paraplanobispora takensis.
